Organism: Klenkia marina. Proteins placed by automatic annotation (unreviewed entries).

Other members. Genes: SAMN03159343_3097 (A0A1G4YM48), SAMN03159343_4044 (A0A1G4Z349)

Pathway: phospholipid metabolism (lipid metabolism) in Klenkia marina.
